ecModel_batch_improved (Yeast-Species-GEMs, ec_Tetrapisispora_phaffii_GEM): Autophagy - yeast
Organism: Tetrapisispora phaffii
36 reactions and 14 genes.

1. serine palmitotransferase (r_0993), EC 2.3.1.50
   L-serine + palmitoyl-CoA => 3-ketosphinganine + CO2 + CoA  (endoplasmic reticulum)
   Genes: (G8C0H1_TETPH and G8BRY6_TETPH and G8BNZ7_TETPH) or (G8BRY6_TETPH and G8BNZ7_TETPH)

2. PI 3-P phosphatase (1-16:0, 2-16:1), cytoplasm (r_3120), EC 3.1.3.-, 3.1.3.36, 3.1.3.64
   H2O + 1-phosphatidyl-1D-myo-inositol 3-phosphate (1-16:0, 2-16:1) => phosphate + 1-phosphatidyl-1D-myo-inositol (1-16:0, 2-16:1)  (cytoplasm)
   Genes: G8BPN7_TETPH or G8BV77_TETPH or G8BY17_TETPH or G8BZV2_TETPH

3. PI 3-P phosphatase (1-16:1, 2-16:1), cytoplasm (r_3121), EC 3.1.3.-, 3.1.3.36, 3.1.3.64
   H2O + 1-phosphatidyl-1D-myo-inositol 3-phosphate (1-16:1, 2-16:1) => phosphate + 1-phosphatidyl-1D-myo-inositol (1-16:1, 2-16:1)  (cytoplasm)
   Genes: G8BPN7_TETPH or G8BV77_TETPH or G8BY17_TETPH or G8BZV2_TETPH

4. PI 3-P phosphatase (1-18:0, 2-16:1), cytoplasm (r_3122), EC 3.1.3.-, 3.1.3.36, 3.1.3.64
   H2O + 1-phosphatidyl-1D-myo-inositol 3-phosphate (1-18:0, 2-16:1) => phosphate + 1-phosphatidyl-1D-myo-inositol (1-18:0, 2-16:1)  (cytoplasm)
   Genes: G8BPN7_TETPH or G8BV77_TETPH or G8BY17_TETPH or G8BZV2_TETPH

5. PI 3-P phosphatase (1-18:1, 2-16:1), cytoplasm (r_3123), EC 3.1.3.-, 3.1.3.36, 3.1.3.64
   H2O + 1-phosphatidyl-1D-myo-inositol 3-phosphate (1-18:1, 2-16:1) => phosphate + 1-phosphatidyl-1D-myo-inositol (1-18:1, 2-16:1)  (cytoplasm)
   Genes: G8BPN7_TETPH or G8BV77_TETPH or G8BY17_TETPH or G8BZV2_TETPH

6. PI 3-P phosphatase (1-16:0, 2-18:1), cytoplasm (r_3124), EC 3.1.3.-, 3.1.3.36, 3.1.3.64
   H2O + 1-phosphatidyl-1D-myo-inositol 3-phosphate (1-16:0, 2-18:1) => phosphate + 1-phosphatidyl-1D-myo-inositol (1-16:0, 2-18:1)  (cytoplasm)
   Genes: G8BPN7_TETPH or G8BV77_TETPH or G8BY17_TETPH or G8BZV2_TETPH

7. PI 3-P phosphatase (1-16:1, 2-18:1), cytoplasm (r_3125), EC 3.1.3.-, 3.1.3.36, 3.1.3.64
   H2O + 1-phosphatidyl-1D-myo-inositol 3-phosphate (1-16:1, 2-18:1) => phosphate + 1-phosphatidyl-1D-myo-inositol (1-16:1, 2-18:1)  (cytoplasm)
   Genes: G8BPN7_TETPH or G8BV77_TETPH or G8BY17_TETPH or G8BZV2_TETPH

8. PI 3-P phosphatase (1-18:0, 2-18:1), cytoplasm (r_3126), EC 3.1.3.-, 3.1.3.36, 3.1.3.64
   H2O + 1-phosphatidyl-1D-myo-inositol 3-phosphate (1-18:0, 2-18:1) => phosphate + 1-phosphatidyl-1D-myo-inositol (1-18:0, 2-18:1)  (cytoplasm)
   Genes: G8BPN7_TETPH or G8BV77_TETPH or G8BY17_TETPH or G8BZV2_TETPH

9. PI 3-P phosphatase (1-18:1, 2-18:1), cytoplasm (r_3127), EC 3.1.3.-, 3.1.3.36, 3.1.3.64
   H2O + 1-phosphatidyl-1D-myo-inositol 3-phosphate (1-18:1, 2-18:1) => phosphate + 1-phosphatidyl-1D-myo-inositol (1-18:1, 2-18:1)  (cytoplasm)
   Genes: G8BPN7_TETPH or G8BV77_TETPH or G8BY17_TETPH or G8BZV2_TETPH

10. L-aspartate transport (r_1188)
   H+ [vacuole] + L-asparagine [vacuole] => H+ [cytoplasm] + L-asparagine [cytoplasm]
   Genes: G8BPN9_TETPH or G8BPJ5_TETPH

11. L-glutamine transport (r_1198)
   H+ [vacuole] + L-glutamine [vacuole] => H+ [cytoplasm] + L-glutamine [cytoplasm]
   Genes: G8BPN9_TETPH or G8BPJ5_TETPH

12. 4PP-IP5 pyrophosphorylation to 4,5-PP2-IP4 (No1) (r_0074No1)
   4-diphospho-1D-myo-inositol pentakisphosphate + ATP + 2 H+ + 7.8468e-07 prot_G8BNL0 => 4,5-bis(diphospho)-1D-myo-inositol tetrakisphosphate + ADP + H2O  (cytoplasm)
   Genes: G8BNL0_TETPH

13. 5-diphosphoinositol-1,2,3,4,6-pentakisphosphate synthase (No1) (r_0083No1)
   ATP + H+ + myo-inositol hexakisphosphate + 7.8468e-07 prot_G8BNL0 => 5-diphospho-1D-myo-inositol pentakisphosphate + ADP  (cytoplasm)
   Genes: G8BNL0_TETPH

14. 6PP-IP5 pyrophosphorylation to 5,6-PP2-IP4 (No1) (r_0093No1)
   6-diphospho-1D-myo-inositol pentakisphosphate + ATP + 2 H+ + 7.8468e-07 prot_G8BNL0 => 5,6-bis(diphospho)-1D-myo-inositol tetrakisphosphate + ADP + H2O  (cytoplasm)
   Genes: G8BNL0_TETPH

15. diphosphoinositol-1,3,4,6-tetrakisphosphate synthase (No1) (r_0358No1)
   ATP + 5 H+ + myo-inositol 1,3,4,5,6-pentakisphosphate + 2 phosphate + 7.8468e-07 prot_G8BNL0 => 5,6-bis(diphospho)-1D-myo-inositol tetrakisphosphate + ADP + 2 H2O  (cytoplasm)
   Genes: G8BNL0_TETPH

16. inositol-1,4,5-triphosphate 6-kinase, nucleus (No1) (r_0574No1)
   1D-myo-inositol 1,4,5-trisphosphate [nucleus] + ATP [nucleus] + H+ [nucleus] + 7.8468e-07 prot_G8BRM4 [cytoplasm] => 1D-myo-inositol 1,4,5,6-tetrakisphosphate [nucleus] + ADP [nucleus]
   Genes: G8BRM4_TETPH

17. inositol-1,4,5,6- tetrakisphosphate 3-kinase, nucleus (No1) (r_0573No1)
   1D-myo-inositol 1,4,5,6-tetrakisphosphate [nucleus] + ATP [nucleus] + H+ [nucleus] + 7.8468e-07 prot_G8BRM4 [cytoplasm] => ADP [nucleus] + myo-inositol 1,3,4,5,6-pentakisphosphate [nucleus]
   Genes: G8BRM4_TETPH

18. inositol-1,4,5-trisphosphate 3-kinase, nucleus (No1) (r_0575No1)
   1D-myo-inositol 1,4,5-trisphosphate [nucleus] + ATP [nucleus] + H+ [nucleus] + 7.8468e-07 prot_G8BRM4 [cytoplasm] => 1D-myo-inositol 1,3,4,5-tetrakisphosphate [nucleus] + ADP [nucleus]
   Genes: G8BRM4_TETPH

19. inositol-1,3,4,5-triphosphate 6-kinase, nucleus (No1) (r_0572No1)
   1D-myo-inositol 1,3,4,5-tetrakisphosphate [nucleus] + ATP [nucleus] + H+ [nucleus] + 7.8468e-07 prot_G8BRM4 [cytoplasm] => ADP [nucleus] + myo-inositol 1,3,4,5,6-pentakisphosphate [nucleus]
   Genes: G8BRM4_TETPH

20. phosphatidylinositol 3-kinase (1-16:0, 2-16:1), vacuolar membrane (No1) (r_2852No1)
   1-phosphatidyl-1D-myo-inositol (1-16:0, 2-16:1) [vacuolar membrane] + ATP [vacuolar membrane] + 0.00035088 prot_G8BNG8 [cytoplasm] + 0.00035088 prot_G8BRK8 [cytoplasm] => H+ [vacuolar membrane] + ADP [vacuolar membrane] + 1-phosphatidyl-1D-myo-inositol 3-phosphate (1-16:0, 2-16:1) [vacuolar membrane]
   Genes: G8BNG8_TETPH and G8BRK8_TETPH

21. phosphatidylinositol 3-kinase (1-16:1, 2-16:1), vacuolar membrane (No1) (r_2853No1)
   ATP [vacuolar membrane] + 1-phosphatidyl-1D-myo-inositol (1-16:1, 2-16:1) [vacuolar membrane] + 0.00035088 prot_G8BNG8 [cytoplasm] + 0.00035088 prot_G8BRK8 [cytoplasm] => H+ [vacuolar membrane] + ADP [vacuolar membrane] + 1-phosphatidyl-1D-myo-inositol 3-phosphate (1-16:1, 2-16:1) [vacuolar membrane]
   Genes: G8BNG8_TETPH and G8BRK8_TETPH

22. phosphatidylinositol 3-kinase (1-18:0, 2-16:1), vacuolar membrane (No1) (r_2854No1)
   ATP [vacuolar membrane] + 1-phosphatidyl-1D-myo-inositol (1-18:0, 2-16:1) [vacuolar membrane] + 0.00035088 prot_G8BNG8 [cytoplasm] + 0.00035088 prot_G8BRK8 [cytoplasm] => H+ [vacuolar membrane] + ADP [vacuolar membrane] + 1-phosphatidyl-1D-myo-inositol 3-phosphate (1-18:0, 2-16:1) [vacuolar membrane]
   Genes: G8BNG8_TETPH and G8BRK8_TETPH

23. phosphatidylinositol 3-kinase (1-18:1, 2-16:1), vacuolar membrane (No1) (r_2855No1)
   ATP [vacuolar membrane] + 1-phosphatidyl-1D-myo-inositol (1-18:1, 2-16:1) [vacuolar membrane] + 0.00035088 prot_G8BNG8 [cytoplasm] + 0.00035088 prot_G8BRK8 [cytoplasm] => H+ [vacuolar membrane] + ADP [vacuolar membrane] + 1-phosphatidyl-1D-myo-inositol 3-phosphate (1-18:1, 2-16:1) [vacuolar membrane]
   Genes: G8BNG8_TETPH and G8BRK8_TETPH

24. phosphatidylinositol 3-kinase (1-16:0, 2-18:1), vacuolar membrane (No1) (r_2856No1)
   ATP [vacuolar membrane] + 1-phosphatidyl-1D-myo-inositol (1-16:0, 2-18:1) [vacuolar membrane] + 0.00035088 prot_G8BNG8 [cytoplasm] + 0.00035088 prot_G8BRK8 [cytoplasm] => H+ [vacuolar membrane] + ADP [vacuolar membrane] + 1-phosphatidyl-1D-myo-inositol 3-phosphate (1-16:0, 2-18:1) [vacuolar membrane]
   Genes: G8BNG8_TETPH and G8BRK8_TETPH

25. phosphatidylinositol 3-kinase (1-16:1, 2-18:1), vacuolar membrane (No1) (r_2857No1)
   ATP [vacuolar membrane] + 1-phosphatidyl-1D-myo-inositol (1-16:1, 2-18:1) [vacuolar membrane] + 0.00035088 prot_G8BNG8 [cytoplasm] + 0.00035088 prot_G8BRK8 [cytoplasm] => H+ [vacuolar membrane] + ADP [vacuolar membrane] + 1-phosphatidyl-1D-myo-inositol 3-phosphate (1-16:1, 2-18:1) [vacuolar membrane]
   Genes: G8BNG8_TETPH and G8BRK8_TETPH

26. phosphatidylinositol 3-kinase (1-18:0, 2-18:1), vacuolar membrane (No1) (r_2858No1)
   ATP [vacuolar membrane] + 1-phosphatidyl-1D-myo-inositol (1-18:0, 2-18:1) [vacuolar membrane] + 0.00035088 prot_G8BNG8 [cytoplasm] + 0.00035088 prot_G8BRK8 [cytoplasm] => H+ [vacuolar membrane] + ADP [vacuolar membrane] + 1-phosphatidyl-1D-myo-inositol 3-phosphate (1-18:0, 2-18:1) [vacuolar membrane]
   Genes: G8BNG8_TETPH and G8BRK8_TETPH

27. phosphatidylinositol 3-kinase (1-18:1, 2-18:1), vacuolar membrane (No1) (r_2859No1)
   ATP [vacuolar membrane] + 1-phosphatidyl-1D-myo-inositol (1-18:1, 2-18:1) [vacuolar membrane] + 0.00035088 prot_G8BNG8 [cytoplasm] + 0.00035088 prot_G8BRK8 [cytoplasm] => H+ [vacuolar membrane] + ADP [vacuolar membrane] + 1-phosphatidyl-1D-myo-inositol 3-phosphate (1-18:1, 2-18:1) [vacuolar membrane]
   Genes: G8BNG8_TETPH and G8BRK8_TETPH

28. L-isoleucine transport (r_1202)
   L-isoleucine [vacuole] => L-isoleucine [cytoplasm]
   Genes: G8BQ72_TETPH

29. L-isoleucine transport (reversible) (r_1202_REV)
   L-isoleucine [cytoplasm] => L-isoleucine [vacuole]
   Genes: G8BQ72_TETPH

30. L-isoleucine transport (r_1204)
   H+ [vacuole] + L-isoleucine [vacuole] => H+ [cytoplasm] + L-isoleucine [cytoplasm]
   Genes: G8BPN9_TETPH or G8BPJ5_TETPH

31. L-leucine transport, vacuoluar (r_1208)
   L-leucine [vacuole] => L-leucine [cytoplasm]
   Genes: G8BQ72_TETPH

32. L-leucine transport, vacuoluar (reversible) (r_1208_REV)
   L-leucine [cytoplasm] => L-leucine [vacuole]
   Genes: G8BQ72_TETPH

33. L-leucine transport, vacuoluar (r_1210)
   H+ [vacuole] + L-leucine [vacuole] => H+ [cytoplasm] + L-leucine [cytoplasm]
   Genes: G8BPN9_TETPH or G8BPJ5_TETPH

34. L-tyrosine transport (r_1220)
   L-tyrosine [vacuole] => L-tyrosine [cytoplasm]
   Genes: G8BQ72_TETPH

35. L-tyrosine transport (reversible) (r_1220_REV)
   L-tyrosine [cytoplasm] => L-tyrosine [vacuole]
   Genes: G8BQ72_TETPH

36. L-tyrosine transport (r_1222)
   H+ [vacuole] + L-tyrosine [vacuole] => H+ [cytoplasm] + L-tyrosine [cytoplasm]
   Genes: G8BPN9_TETPH or G8BPJ5_TETPH